Base excision repair - Vairimorpha ceranae
KEGG pathway nce03410
Organism: Vairimorpha ceranae (Eukaryotes > Fungi > Fungi incertae sedis > Microsporidia)
Genes are placed on KEGG's reference pathway by orthology. The organism may not use every step.
Class: Genetic Information Processing > Replication and repair

Genes:
* NCER_100720: hypothetical protein [K03660; EC 3.2.2.-, 4.2.99.18]
* NCER_101695: hypothetical protein [K10773; EC 3.2.2.-, 4.2.99.18]
* NCER_100356: hypothetical protein [K03648; EC 3.2.2.27]
* NCER_100709: hypothetical protein [K08073; EC 3.1.3.32, 2.7.1.78]
* NCER_101069: hypothetical protein [K02327; EC 2.7.7.7]
* NCER_102193: hypothetical protein [K02328]
* NCER_100184: hypothetical protein [K02324; EC 2.7.7.7]
* NCER_100127: hypothetical protein [K04802]
* NCER_101643: hypothetical protein [K10754]
* NCER_100948: hypothetical protein [K10755]
* NCER_100257: hypothetical protein [K10755]
* NCER_101043: hypothetical protein [K10756]
* NCER_101227: hypothetical protein [K10756]
* NCER_101198: hypothetical protein [K04799; EC 3.1.-.-]
* NCER_100511: hypothetical protein [K10747; EC 6.5.1.1, 6.5.1.6, 6.5.1.7]
* NCER_100092: hypothetical protein [K01151; EC 3.1.21.2]
